Organism: Trifolium subterraneum. Proteins placed by automatic annotation (unreviewed entries).

Sub-pathway: L-glutamate 5-semialdehyde from L-glutamate
Step 2 of 2: glutamate-5-semialdehyde dehydrogenase (EC 1.2.1.41); glutamate 5-kinase (EC 2.7.2.11). Genes: TSUD_163310 (A0A2Z6MZG4), TSUD_220410 (A0A2Z6N4I4), TSUD_264530 (A0A2Z6NJ10), TSUD_151560 (A0A2Z6NXZ3)
  L-glutamate 5-semialdehyde + phosphate + NADP(+) = L-glutamyl 5-phosphate + NADPH + H(+) [RHEA:19541]
  L-glutamate + ATP = L-glutamyl 5-phosphate + ADP [RHEA:14877]

Sub-pathway: L-glutamate 5-semialdehyde from L-ornithine
Step 1 of 1: ornithine aminotransferase (EC 2.6.1.13). Genes: TSUD_81900 (A0A2Z6NEP6)
  a 2-oxocarboxylate + L-ornithine = L-glutamate 5-semialdehyde + an L-alpha-amino acid [RHEA:13877]

Pathway: L-proline biosynthesis (amino-acid biosynthesis) in Trifolium subterraneum.
